Organism: Pontibacillus halophilus JSM 076056 = DSM 19796. Proteins placed by automatic annotation (unreviewed entries).

Member: thymidylate synthase (EC 2.1.1.45). Genes: thyA (N781_02590, A0A0A5GLA4)
  dUMP + (6R)-5,10-methylene-5,6,7,8-tetrahydrofolate = 7,8-dihydrofolate + dTMP [RHEA:12104]

Pathway: dTTP biosynthesis (pyrimidine metabolism) in Pontibacillus halophilus JSM 076056 = DSM 19796.
